Solute transport > carrier-mediated transport > APC superfamily > SulP family > sulfate transporter (SULTR)
Oryza sativa Japonica Group, MapMan bin assignment (MapMan store resource 541)

Identifier: 24.2.3.1.1
Parent bin: Solute transport > carrier-mediated transport > APC superfamily > SulP family

Genes assigned to this bin (12):
LOC4324697, LOC4331703, LOC4331932, LOC4331934, LOC4331935, LOC4331937, LOC4337235, LOC4340095, LOC4345528, LOC4346475, LOC4348651, LOC9266924
